# Klk8
Organism: Mus musculus (translated from human by orthology)
Evidence: text mining, prediction, high-throughput screens or automatic expansion of pathway diagrams; not curated as such by hand
Identifier: Q61955
Protein name: Kallikrein-8

Text-mined or predicted regulation:
Transcription factors without a cited paper, each regulates transcription of Klk8: Batf, Bcl11a, Bcl3, Chd2, Ctcf, E2f6, Ebf1, Ep300, Fos, Irf4, Jun, Junb, Jund, Max, Mef2a, Nfe2, Nfkb1, Pax5, Smc3, Sp1, Spi1, Srf, Tbp, Tcf12, Usf1, Usf2, Zeb1 [ENCODE-distal]; Zc3h8 [ReMap, DoRothEA confidence D]